A KEGG organism pathway
Organism: Prauserella marina (Prokaryotes > Bacteria > Actinomycetota > Prauserella)
Derived from the reference map by orthology, which does not show that the pathway is active here.

Genes
* BAY61_01690: 5-formyltetrahydrofolate cyclo-ligase [K01934; EC 6.3.3.2]
* BAY61_18210: 5-formyltetrahydrofolate cyclo-ligase [K01934; EC 6.3.3.2]
* BAY61_27370: 5-formyltetrahydrofolate cyclo-ligase [K01934; EC 6.3.3.2]
* BAY61_09280: serine hydroxymethyltransferase [K00600; EC 2.1.2.1]
* glyA (BAY61_29000): serine hydroxymethyltransferase [K00600; EC 2.1.2.1]
* BAY61_19335: homocysteine S-methyltransferase [K00547; EC 2.1.1.10]
* BAY61_12350: methionine synthase [K00548; EC 2.1.1.13]
* BAY61_22780: methionine synthase [K00548; EC 2.1.1.13]

This pathway is Folate transport and metabolism - Prauserella marina.
KEGG pathway pmad04981
Class: Organismal Systems > Digestive system
